Organism: Lactuca sativa
Source: MapMan bin assignment (PLAZA 5.0)

Nucleobase cation transporter (1):
Lsat_1_v5_gn_2_20401

MapMan bin: Solute transport > carrier-mediated transport > APC superfamily > NCS-1 family
Identifier: 24.2.3.2
Parent bin: Solute transport > carrier-mediated transport > APC superfamily
Child terms with annotated genes: Solute transport > carrier-mediated transport > APC superfamily > NCS-1 family > nucleobase cation transporter (PLUTO) (1)
